A KEGG organism pathway
Organism: Alkalimarinus alittae (Prokaryotes > Bacteria > other Gammaproteobacteria > Alkalimarinus)
The steps and any description are KEGG's general ones. This genome's genes are matched to them by orthology.

Reactions
- 1-Hydroxymethylnaphthalene => 1-Naphthaldehyde. 1-Hydroxymethylnaphthalene + NAD+ <=> 1-Naphthaldehyde + NADH + H+ (R06917, EC 1.1.1.1). Catalysed by S-(hydroxymethyl)glutathione dehydrogenase / alcohol dehydrogenase: NKI27_10660.
- (2-Naphthyl)methanol => 2-Naphthaldehyde. (2-Naphthyl)methanol + NAD+ <=> 2-Naphthaldehyde + NADH + H+ (R06927, EC 1.1.1.1). Catalysed by S-(hydroxymethyl)glutathione dehydrogenase / alcohol dehydrogenase: NKI27_10660.

Name of this pathway: Naphthalene degradation - Alkalimarinus alittae
KEGG pathway alkm00626
Class: Metabolism > Xenobiotics biodegradation and metabolism
